Glycerol degradation via glycerol kinase pathway in Mycoplasma mobile 163K

Class: Polyol metabolism. Proteins placed by automatic annotation (unreviewed entries).

Sub-pathway: sn-glycerol 3-phosphate from glycerol
Step 1 of 1: glycerol kinase (EC 2.7.1.30). Genes: glpK (MMOB2940, Q6KHZ6)
  glycerol + ATP = sn-glycerol 3-phosphate + ADP + H(+) [RHEA:21644]
